Bacillus licheniformis DSM 26543

Carbohydrate-active enzymes of this genome, by CAZy family (locus or protein name [GenBank protein]).
Taxonomy ID: 1402
Lineage: cellular organisms; Bacteria; Bacillati; Bacillota; Bacilli; Caryophanales; Bacillaceae; Bacillus; Bacillus subtilis group
Glycoside Hydrolases (GH) in 58 proteins; GlycosylTransferases (GT) in 42 proteins; Polysaccharide Lyases (PL) in 7 proteins; Carbohydrate Esterases (CE) in 14 proteins; Carbohydrate-Binding Modules (CBM) in 26 proteins

GH1
  P5606_014085 [XSC74421.1]
  P5606_022260 [XSC75877.1]
  P5606_004050 [XSC78102.1]
  P5606_022180 [XSC75864.1]
  P5606_001990 [XSC76332.1]
GH3
  P5606_001010 [XSC76161.1]
GH3+CBM92+CBM6
  P5606_018980 [XSC75277.1]
GH4
  P5606_004590 (GlvA) [XSC76790.1]
  P5606_001730 [XSC76286.1]
  P5606_006035 (MelA) [XSC77040.1]
  P5606_021675 (LicH) [XSC75770.1]
GH5
  P5606_009730 [XSC77709.1]
  P5606_009735 [XSC77710.1]
GH9+CBM3
  P5606_009720 [XSC77707.1]
GH12
  P5606_017850 [XSC75072.1]
GH13
  P5606_004295 (TreC) [XSC76734.1]
  P5606_003640 [XSC76614.1]
  P5606_017835 [XSC75069.1]
  P5606_003600 (AmyS) [XSC76607.1]
GH18
  P5606_001750 [XSC76289.1]
GH18+CBM5
  P5606_001745 [XSC78081.1]
GH23
  P5606_012290 [XSC74103.1]
  P5606_006620 [XSC77145.1]
  P5606_010380 [XSC77825.1]
GH28
  P5606_018825 [XSC75249.1]
GH31
  P5606_018975 (YicI) [XSC75276.1]
  P5606_011855 [XSC74022.1]
GH32
  P5606_019810 [XSC75432.1]
  P5606_021325 [XSC75708.1]
  P5606_022100 [XSC75849.1]
GH32+CBM66
  P5606_015420 [XSC74658.1]
GH42
  P5606_022580 [XSC75937.1]
  P5606_007295 [XSC77260.1]
GH43
  P5606_006845 [XSC77183.1]
  P5606_016460 [XSC74841.1]
  P5606_022290 [XSC75883.1]
GH43+CBM91
  P5606_004630 [XSC76798.1]
  P5606_004635 [XSC76799.1]
GH48
  P5606_009725 [XSC77708.1]
GH51
  P5606_016420 [XSC74835.1]
GH53
  P5606_022575 [XSC75936.1]
GH65
  P5606_003635 [XSC76613.1]
GH68
  P5606_019805 [XSC75431.1]
GH73
  P5606_020370 [XSC75532.1]
  P5606_019260 [XSC75329.1]
GH105
  P5606_017110 [XSC74961.1]
  P5606_007235 [XSC77249.1]
GH126
  P5606_022350 [XSC78259.1]
GH171
  P5606_001005 [XSC76160.1]
GHnc
  P5606_007075 [XSC77222.1]
  P5606_008140 [XSC77422.1]
  P5606_003405 [XSC76572.1]
  P5606_019270 [XSC75330.1]
GT1
  P5606_010060 (YjiC) [XSC77766.1]
  P5606_002690 [XSC76455.1]
  P5606_004510 [XSC76775.1]
GT2
  P5606_020260 (fragment) [XSC75513.1]
  P5606_021310 [XSC75705.1]
  P5606_004350 [XSC76745.1]
  P5606_019705 [XSC75411.1]
  P5606_019720 [XSC75414.1]
  P5606_022365 [XSC75897.1]
  P5606_022135 [XSC75855.1]
  P5606_020250 (fragment) [XSC75511.1]
  P5606_022000 [XSC75833.1]
  P5606_019695 [XSC75409.1]
  P5606_012060 [XSC74061.1]
  P5606_004725 [XSC76816.1]
GT4
  P5606_012310 [XSC74107.1]
  P5606_020285 (TuaC) [XSC75517.1]
  P5606_019715 [XSC75413.1]
  P5606_013225 (BshA) [XSC74273.1]
  P5606_014630 [XSC74520.1]
  P5606_019725 [XSC75415.1]
  P5606_020245 (TuaH) [XSC75510.1]
  P5606_017255 [XSC74987.1]
GT4+GT2
  P5606_004345 [XSC76744.1]
GT4+GT4
  P5606_020345 [XSC75528.1]
GT5
  P5606_017435 (GlgA) [XSC75021.1]
GT8
  P5606_021555 [XSC75750.1]
GT26
  P5606_020360 [XSC78241.1]
GT28
  P5606_012955 [XSC74224.1]
  P5606_009025 (MurG) [XSC77580.1]
  P5606_017755 [XSC75057.1]
GT35
  P5606_017430 [XSC75020.1]
GT51
  P5606_005755 [XSC76988.1]
  P5606_013155 [XSC74260.1]
  P5606_017970 [XSC78224.1]
GT119
  P5606_003565 (RodA) [XSC76602.1]
  P5606_009020 (SpovE) [XSC77579.1]
  P5606_008840 [XSC77546.1]
  P5606_021370 [XSC75716.1]
GT122
  P5606_019710 [XSC75412.1]
GTnc
  P5606_004340 [XSC76743.1]
PL1
  P5606_021885 [XSC75811.1]
PL3
  P5606_019970 [XSC75460.1]
PL9
  P5606_011740 [XSC74002.1]
PL11
  P5606_007280 [XSC77257.1]
  P5606_007260 [XSC78133.1]
PL26
  P5606_007300 [XSC77261.1]
CE4
  P5606_003595 [XSC76606.1]
  P5606_004455 (PdaA) [XSC78106.1]
  P5606_005475 [XSC76935.1]
  P5606_009795 [XSC78152.1]
  P5606_000950 (PdaB) [XSC76155.1]
CE7
  P5606_001950 [XSC76324.1]
CE8
  P5606_018760 [XSC75238.1]
CE9
  P5606_022845 (NagA) [XSC75982.1]
CE12
  P5606_007275 [XSC77256.1]
  P5606_007290 [XSC77259.1]
  P5606_021740 [XSC75783.1]
  P5606_007245 [XSC77251.1]
CE14
  P5606_013230 (Bshb1) [XSC78174.1]
CEnc
  P5606_015295 [XSC74635.1]
CBM13+PL1
  P5606_016575 (fragment) [XSC78210.1]
CBM34+GH13
  P5606_003610 [XSC76608.1]
CBM48+GH13
  P5606_017450 (GlgB) [XSC75023.1]
CBM50
  P5606_015860 (SafA) [XSC74737.1]
  P5606_008185 [XSC77430.1]
  P5606_013510 [XSC78179.1]
  P5606_007080 [XSC77223.1]
  P5606_016010 [XSC74763.1]
  P5606_008430 [XSC77468.1]
CBM50+CBM50
  P5606_012335 [XSC74111.1]
  P5606_005320 [XSC76904.1]
  P5606_013545 [XSC74330.1]
CBM50+CBM50+CBM50+CBM50
  P5606_012615 [XSC74160.1]
CBM50+CBM50+GH18
  P5606_010080 [XSC77770.1]
  P5606_000130 [XSC76028.1]
CBM63
  P5606_012650 [XSC74167.1]
CBM68+CBM48+GH13
  P5606_017000 (PulA) [XSC74942.1]
CBM92
  P5606_015130 [XSC74610.1]